# Arginine biosynthesis - Thermohahella caldifontis
KEGG pathway tcd00220
Organism: Thermohahella caldifontis (Prokaryotes > Bacteria > other Gammaproteobacteria > Thermohahella)
Projected from a reference pathway through KEGG orthologs, so not all of it need apply to this organism.
Only part of this genome's gene assignments is listed here.
Class: Metabolism > Amino acid metabolism

[Ornithine biosynthesis, glutamate => ornithine (module M00028, complete in this genome)]
1. L-Glutamate => N-Acetyl-L-glutamate. Acetyl-CoA + L-Glutamate <=> CoA + N-Acetyl-L-glutamate (R00259, EC 2.3.1.1). Catalysed by amino-acid N-acetyltransferase: argA (AAIA72_15265).
2. N-Acetyl-L-glutamate => N-Acetyl-L-glutamate 5-phosphate. ATP + N-Acetyl-L-glutamate <=> ADP + N-Acetyl-L-glutamate 5-phosphate (R02649, EC 2.7.2.8). Catalysed by acetylglutamate kinase: argB (AAIA72_15245).
3. N-Acetyl-L-glutamate 5-phosphate => N-Acetyl-L-glutamate 5-semialdehyde. N-Acetyl-L-glutamate 5-semialdehyde + Orthophosphate + NADP+ <=> N-Acetyl-L-glutamate 5-phosphate + NADPH + H+ (R03443, EC 1.2.1.38). Catalysed by N-acetyl-gamma-glutamyl-phosphate reductase: argC (AAIA72_13945).
4. N-Acetyl-L-glutamate 5-semialdehyde => N-Acetylornithine. N-Acetylornithine + 2-Oxoglutarate <=> N-Acetyl-L-glutamate 5-semialdehyde + L-Glutamate (R02283, EC 2.6.1.11). Catalysed by acetylornithine/N-succinyldiaminopimelate aminotransferase: AAIA72_07740.
5. N-Acetylornithine => L-Ornithine. N-Acetylornithine + H2O <=> Acetate + L-Ornithine (R00669, EC 3.5.1.16). Catalysed by acetylornithine deacetylase: argE (AAIA72_15260).

[Arginine biosynthesis, glutamate => acetylcitrulline => arginine (module M00845, partly present)]
1. L-Glutamate => N-Acetyl-L-glutamate. Reaction R00259 (argA), as in step 1 of module M00028.
2. N-Acetyl-L-glutamate => N-Acetyl-L-glutamate 5-phosphate. Reaction R02649 (argB), as in step 2 of module M00028.
3. N-Acetyl-L-glutamate 5-phosphate => N-Acetyl-L-glutamate 5-semialdehyde. Reaction R03443 (argC), as in step 3 of module M00028.
4. N-Acetyl-L-glutamate 5-semialdehyde => N-Acetylornithine. Reaction R02283 (AAIA72_07740), as in step 4 of module M00028.
5. N-Acetylornithine + Carbamoyl phosphate => N-Acetyl-L-citrulline. Reaction R07245.
6. N-Acetyl-L-citrulline => L-Citrulline. N-Acetyl-L-citrulline + H2O <=> Acetate + L-Citrulline (R09107, EC 3.5.1.16). Catalysed by acetylornithine deacetylase: argE.
7. L-Citrulline + L-Aspartate => N-(L-Arginino)succinate. Reaction R01954.
8. N-(L-Arginino)succinate => L-Arginine + Fumarate. N-(L-Arginino)succinate <=> Fumarate + L-Arginine (R01086, EC 4.3.2.1). Catalysed by argininosuccinate lyase: argH (AAIA72_09835).

[Ornithine-ammonia cycle (module M00978, partly present)]
1. Ammonia => L-Glutamine. ATP + L-Glutamate + Ammonia <=> ADP + Orthophosphate + L-Glutamine (R00253, EC 6.3.1.2). Catalysed by glutamine synthetase: glnA (AAIA72_15300).
2. L-Glutamine => Carbamoyl phosphate. 2 ATP + L-Glutamine + HCO3- + H2O <=> 2 ADP + Orthophosphate + L-Glutamate + Carbamoyl phosphate (R00575, EC 6.3.5.5). Catalysed by carbamoyl-phosphate synthase large subunit: carB (AAIA72_15965); carbamoyl-phosphate synthase small subunit: carA (AAIA72_15960).
3. Carbamoyl phosphate => L-Citrulline. Carbamoyl phosphate + L-Ornithine <=> Orthophosphate + L-Citrulline (R01398, EC 2.1.3.3). Catalysed by ornithine carbamoyltransferase: argF (AAIA72_07745).
4. L-Citrulline => N-(L-Arginino)succinate. Reaction R01954.
5. N-(L-Arginino)succinate => L-Arginine. Reaction R01086 (argH), as in step 8 of module M00845.
6. L-Arginine => CO2 + Ammonia. Reaction R13308.

[Further reactions]
  L-Glutamine => Ammonia. L-Glutamine + H2O <=> L-Glutamate + Ammonia (R00256, EC 6.3.5.5). Catalysed by carbamoyl-phosphate synthase large subunit: carB; carbamoyl-phosphate synthase small subunit: carA.
  2-Oxoglutarate => L-Glutamate. L-Alanine + 2-Oxoglutarate <=> Pyruvate + L-Glutamate (R00258, EC 2.6.1.2). Catalysed by alanine-synthesizing transaminase: AAIA72_04645.

[Modules complete in this genome]
  Ornithine biosynthesis, glutamate => ornithine (M00028)
